Organism: Corethrella appendiculata. Proteins placed by automatic annotation (unreviewed entries).

Sub-pathway: nicotinate D-ribonucleotide from nicotinate
Step 1 of 1: nicotinate phosphoribosyltransferase (EC 6.3.4.21). Genes: U5EXT3
  5-phospho-alpha-D-ribose 1-diphosphate + nicotinate + ATP + H2O = nicotinate beta-D-ribonucleotide + ADP + phosphate + diphosphate [RHEA:36163]

Sub-pathway: deamido-NAD(+) from nicotinate D-ribonucleotide
Step 1 of 1: nicotinate-nucleotide adenylyltransferase (EC 2.7.7.18); nicotinamide-nucleotide adenylyltransferase (EC 2.7.7.1). Genes: U5ETA0
  nicotinate beta-D-ribonucleotide + ATP + H(+) = deamido-NAD(+) + diphosphate [RHEA:22860]
  beta-nicotinamide D-ribonucleotide + ATP + H(+) = diphosphate + NAD(+) [RHEA:21360]

Pathway: NAD(+) biosynthesis (cofactor biosynthesis) in Corethrella appendiculata.
